Transport, Outer Membrane in Zimmermannella faecalis ATCC 13722 B187
Subsystem of EMBL GEMs Zimmermannella faecalis ATCC 13722 B187, a genome-scale metabolic model of Zimmermannella faecalis ATCC 13722 B187. It holds 11 reactions and 1 gene.
The model file names no subsystems; reactions are grouped by the subsystem or pathway that their identifiers have in BiGG, VMH, KEGG or MetaCyc, so a group may be only a fragment of its pathway.

1. 3OXOADPt LPAREN ex RPAREN (3OXOADPt_ex)
   3-Oxoadipate [extracellular space] <-> 3-Oxoadipate [periplasm]

2. Arsenate transporter (extracellular to periplasm) (ASO4tex)
   Arsenate [extracellular space] <-> Arsenate [periplasm]

3. Benzyl alcohol transport via diffusion (extraorganism to periplasm) (BZALCtex)
   Benzyl alcohol [periplasm] <-> Benzyl alcohol [extracellular space]

4. Catechol transport via diffusion  extracellular to periplasm (CATECHOLtex)
   Catechol [extracellular space] <-> Catechol [periplasm]

5. Fe-enterobactin transport via ton system (extracellular) (FEENTERtonex)
   Fe-enterobactin [extracellular space] + H+ [periplasm] -> H+ [cytosol] + Fe-enterobactin [periplasm]

6. Hexadecenoate transport via facilitated irreversible diffusion (extracellular to periplasm) (HDCEAtexi)
   Hexadecenoate (n-C16:1) [extracellular space] -> Hexadecenoate (n-C16:1) [periplasm]

7. 4-hydroxyphenylacetate transport via diffusion (extracellular to periplasm) (HPAtex)
   4-Hydroxyphenylacetate [extracellular space] <-> 4-Hydroxyphenylacetate [periplasm]
   Genes: WP_019618114.1

8. Octadecenoate (n-C18:1) transport via facilitated irreversible diffusion (extracellular to periplasm) (OCDCEAtexi)
   Octadecenoate (n-C18:1) [extracellular space] -> Octadecenoate (n-C18:1) [periplasm]

9. Salmochelin S4 Fe III transport via ton system extracellular (SALCHS4FEtonex)
   H+ [periplasm] + Salmochelin-S4-Fe-III [extracellular space] -> H+ [cytosol] + Salmochelin-S4-Fe-III [periplasm]

10. Tetradecanoate transport via facilitated irreversible diffusion (extracellular to periplasm) (TTDCAtexi)
   Tetradecanoate (n-C14:0) [extracellular space] -> Tetradecanoate (n-C14:0) [periplasm]

11. Tetradecenoate transport via facilitated irreversible diffusion (extracellular to periplasm) (TTDCEAtexi)
   Tetradecenoate (n-C14:1) [extracellular space] -> Tetradecenoate (n-C14:1) [periplasm]